Protein homeostasis > protein quality control > Hsp60 chaperone system > chaperone (Hsp60)
Solanum tuberosum, MapMan bin assignment (PLAZA 5.0)

Identifier: 19.1.7.1
Parent bin: Protein homeostasis > protein quality control > Hsp60 chaperone system

Genes assigned to this bin (8):
- LOC102577525 (chaperonin-60 beta subunit)
- LOC102577751 (ruBisCO large subunit-binding protein subunit beta, chloroplastic)
- LOC102582102 (chaperonin CPN60-2, mitochondrial)
- LOC102586554 (chaperonin CPN60-like 2, mitochondrial)
- LOC102587813 (ruBisCO large subunit-binding protein subunit alpha, chloroplastic-like)
- LOC102590709 (chaperonin CPN60-2, mitochondrial)
- LOC102591210 (chaperonin 60 subunit alpha 2, chloroplastic)
- LOC102594819 (ruBisCO large subunit-binding protein subunit alpha)
